2819369.3 (emmamglass/ProbioticsAndWomensHealth): Cyanoamino acid metabolism
Organism: Capnocytophaga bilenii
3 reactions and 3 genes.
The model file names no subsystems; reactions are grouped by the subsystem or pathway that their identifiers have in BiGG, VMH, KEGG or MetaCyc, so a group may be only a fragment of its pathway.
Identifiers like bfs:BF9343_2818 are KEGG genes, often of other species, which seem to stand in for this genome's matching genes.

1. (R)-Prunasin beta-D-glucohydrolase, EC 3.2.1.118
   H2O + (R)-Prunasin <-> Mandelonitrile + ALPHA-D-GLUCOSE  (cytosol)
   Genes: bfs:BF9343_2818 or cspu:CGC55_12170

2. amygdalin beta-glucosidase, EC 3.2.1.117
   (R)-Prunasin + ALPHA-D-GLUCOSE <-> (R)-Amygdalin + H2O  (cytosol)
   Genes: bfs:BF9343_2818 or cspu:CGC55_12170

3. (5-Glutamyl)-peptide:amino-acid 5-glutamyltransferase, EC 2.3.2.2
   L-3-Cyanoalanine + L-Glutamate <-> gamma-Glutamyl-beta-cyanoalanine + H2O  (cytosol)
   Genes: cgh:CGC50_04610